A KEGG organism pathway
Organism: Fusobacterium varium (Prokaryotes > Bacteria > Fusobacteriota > Fusobacterium)
Projected from a reference pathway through KEGG orthologs, so not all of it need apply to this organism.

Genes
secY (FV113G1_34480): preprotein translocase subunit SecY [K03076]
FV113G1_01940: hypothetical protein [K03073]
FV113G1_12130: preprotein translocase subunit SecG [K03075]
FV113G1_06890: preprotein translocase subunit SecD [K03072]
FV113G1_06900: preprotein translocase subunit SecF [K03074]
FV113G1_33360: preprotein translocase subunit YajC [K03210]
FV113G1_35500: membrane insertase [K03217]
secA (FV113G1_05110): preprotein translocase subunit SecA [K03070; EC 7.4.2.8]
ffh (FV113G1_28700): signal recognition particle protein [K03106; EC 3.6.5.4]
ftsY (FV113G1_09990): signal recognition particle-docking protein FtsY [K03110]
lepB (FV113G1_34070): signal peptidase I [K03100; EC 3.4.21.89]
FV113G1_28650: putative lipoprotein signal peptidase [K03101; EC 3.4.23.36]

This pathway is Protein export - Fusobacterium varium.
KEGG pathway fva03060
Class: Genetic Information Processing > Folding, sorting and degradation
